A KEGG organism pathway
Organism: Dickeya chrysanthemi (Prokaryotes > Bacteria > Enterobacteria > Dickeya)
The steps and any description are KEGG's general ones. This genome's genes are matched to them by orthology.
Only part of this genome's gene assignments is listed here.

Genes
  Dd1591_0348: DNA-directed RNA polymerase, alpha subunit [K03040; EC 2.7.7.6]
  Dd1591_3885: DNA-directed RNA polymerase, beta subunit [K03043; EC 2.7.7.6]
  Dd1591_3884: DNA-directed RNA polymerase, beta' subunit [K03046; EC 2.7.7.6]
  Dd1591_4146: DNA-directed RNA polymerase, omega subunit [K03060; EC 2.7.7.6]

Name of this pathway: RNA polymerase - Dickeya chrysanthemi
KEGG pathway dze03020
Class: Genetic Information Processing > Transcription
